Organism: Solanum tuberosum
Source: PotatoCyc table of 20230103 (computationally predicted pathway/genome database)

Steps:
1. UDP-α-D-glucose + H2O + 2 NAD+ => UDP-α-D-glucuronate + 2 NADH + 3 H+ (EC 1.1.1.22)
   enzyme: UDP-glucose 6-dehydrogenase, encoded by Soltu.DM.02G009480, Soltu.DM.02G031050, Soltu.DM.03G007700, Soltu.DM.03G007730, Soltu.DM.03G007770, Soltu.DM.03G029490, Soltu.DM.06G025580
2. UDP-α-D-glucuronate + H+ => UDP-α-D-xylose + CO2 (EC 4.1.1.35)
   enzyme: UDP-xylose synthase, encoded by Soltu.DM.01G006780, Soltu.DM.01G021700, Soltu.DM.04G007390, Soltu.DM.05G025120, Soltu.DM.06G030030, Soltu.DM.09G007310, Soltu.DM.09G023470, Soltu.DM.10G021340, Soltu.DM.11G020490, Soltu.DM.11G021140, Soltu.DM.12G001450, Soltu.DM.12G001460

Genes (19): Soltu.DM.02G009480, Soltu.DM.02G031050, Soltu.DM.03G007700, Soltu.DM.03G007730, Soltu.DM.03G007770, Soltu.DM.03G029490, Soltu.DM.06G025580, Soltu.DM.01G006780, Soltu.DM.01G021700, Soltu.DM.04G007390, Soltu.DM.05G025120, Soltu.DM.06G030030, Soltu.DM.09G007310, Soltu.DM.09G023470, Soltu.DM.10G021340, Soltu.DM.11G020490, Soltu.DM.11G021140, Soltu.DM.12G001450, Soltu.DM.12G001460

The pathway described above is: UDP-α-D-xylose biosynthesis

Identifier: PWY-4821
Synonyms: UDP-xylose biosynthesis; UDP-D-xylose biosynthesis
Pathway class: UDP-sugar Biosynthesis
Sub-pathways: UDP-α-D-glucuronate biosynthesis (from UDP-glucose)
Linked pathways: UDP-α-D-glucose -> UDP-α-D-glucose biosynthesis
Evidence in the reference record: computational

Summary (from the reference record of this pathway):
General Information: UDP-xylose (UDP-Xyl) is a nucleotide sugar involved in the synthesis of diverse plant cell wall hemicellulose (xyloglucan, xylan) and minor plant metabolites. Moreover, UDP-Xyl is required for the synthesis of glycoproteins, animal proteoglycans and fungal polysaccharides (for review see [PMID 12481102]). This Pathway in Plants: In plants, the biosynthesis of UDP-Xyl occurs both in the cytosol and in membrane-bound compartments. The major biosynthesis route occurs through the conversion of UDP-glucose (UDP-Glc). This conversion involves two enzymatic steps: the oxidation of UDP-Glc to UDP-glucuronate (UDP-GlcA) by a UDP-Glc dehydrogenase and the subsequent decarboxylation to UDP-Xyl by a UDP-GlcA decarboxylase. Regulation of these enzymes is important in understanding the partitioning of carbon into hemicellulose away from starch, sucrose and cellulose, which are irreversible processes. Biochemical evidence suggests that the timing of expression of UDP-Glc dehydrogenase and to some extent that of UDP-GlcA decarboxylase may control the flux of carbon into hemicellulose in vascular differentiating tissues. Key Notes on the Enzymes: In plants, two different types of UDP-Glc dehydrogenases have been identified so far: the first type, exemplified by the UDP-Glc dehydrogenase isolated from soybean nodules [PMID 8938413], has a unique catalytic activity towards UDP-Glc (EC 1.1.1.22); the second type exemplified by the mammalian-like tobacco dehydrogenase [PMID 15821883] has dual dehydrogenase activities towards UDP-Glc (EC 1.1.1.22) and ethanol (EC 1.1.1.1). Similarly, biochemical analysis of UDP-glucuronate decarboxylases suggests that this enzyme may come in different forms [PMID 15821883].
